Lipoprotein biosynthesis (diacylglyceryl transfer) in Longimicrobium terrae

Class: Protein modification. Proteins placed by automatic annotation (unreviewed entries).

Member: phosphatidylglycerol--prolipoprotein diacylglyceryl transferase (EC 2.5.1.145). Genes: lgt (HNQ61_001607, A0A841GS15), lgt (HNQ61_000960, A0A841GW97)
  L-cysteinyl-[prolipoprotein] + a 1,2-diacyl-sn-glycero-3-phospho-(1'-sn-glycerol) = an S-1,2-diacyl-sn-glyceryl-L-cysteinyl-[prolipoprotein] + sn-glycerol 1-phosphate + H(+) [RHEA:56712]
